MapMan bin: Phytohormone action > abscisic acid > conjugation and degradation
Species: Trochodendron aralioides
Database: MapMan bin assignment (PLAZA 5.0)
Identifier: 11.1.3
Parent bin: Phytohormone action > abscisic acid
Child terms with annotated genes: Phytohormone action > abscisic acid > conjugation and degradation > abscisic acid hydroxylase (7)

Phytohormone action > abscisic acid > conjugation and degradation > abscisic acid hydroxylase (7):
- TAR381G1405
- TAR375G0038
- TAR633G2331
- TAR623G1537
- TAR628G1466
- TAR376G1166
- TAR374G0651
